Disease: lip cancer
Species: Mus musculus
Database: Rat Genome Database disease ontology annotations
Identifier: DOID:8564
Synonyms: malignant neoplasm of commissure of lip; malignant neoplasm of external lip, not specified as upper or lower; malignant neoplasm of labial commissure of lip; malignant neoplasm of lip; malignant neoplasm of lip, external; malignant neoplasm of lip, inner aspect
Parent terms: is a oral cavity cancer; is a Lip Neoplasms
Evidence codes: ISO sequence orthology

Genes annotated directly (1):
- Il10 (interleukin 10): ISO PMID:26723902
